A KEGG organism pathway
Organism: Lactobacillus intestinalis (Prokaryotes > Bacteria > Bacilli > Lactobacillus)
Genes are placed on KEGG's reference pathway by orthology. The organism may not use every step.

Reaction sequence 1 (genes listed for only part of it):
(1) L-Methionine => S-Adenosyl-L-methionine. Orthophosphate + Diphosphate + S-Adenosyl-L-methionine <=> ATP + L-Methionine + H2O (R00177, EC 2.5.1.6). Catalysed by S-adenosylmethionine synthetase: metK (KBW87_02375).
(2) S-Adenosyl-L-methionine => S-Adenosyl-L-homocysteine. Reaction R10404. No gene is listed for this step.
(3) S-Adenosyl-L-homocysteine => S-Ribosyl-L-homocysteine. S-Adenosyl-L-homocysteine + H2O <=> S-Ribosyl-L-homocysteine + Adenine (R00194, EC 3.2.2.9). Catalysed by adenosylhomocysteine nucleosidase: KBW87_04800.
(4) S-Ribosyl-L-homocysteine => L-Homocysteine. S-Ribosyl-L-homocysteine <=> (S)-4,5-Dihydroxypentane-2,3-dione + L-Homocysteine (R01291, EC 4.4.1.21). Catalysed by S-ribosylhomocysteine lyase: KBW87_02110.
(5) L-Homocysteine => L-Cystathionine. Reaction R10305. No gene is listed for this step.
(6) L-Cystathionine <=> L-Cysteine. Reaction R01001. No gene is listed for this step.

Further reactions:
5'-Methylthioadenosine => 5-Methylthio-D-ribose. 5'-Methylthioadenosine + H2O <=> Adenine + 5-Methylthio-D-ribose (R01401, EC 3.2.2.9). Catalysed by adenosylhomocysteine nucleosidase: KBW87_04800.
5-Methylthio-D-ribose => S-Methyl-5-thio-D-ribose 1-phosphate. ATP + 5-Methylthio-D-ribose <=> ADP + S-Methyl-5-thio-D-ribose 1-phosphate (R04143, EC 2.7.1.100). Catalysed by 5-methylthioribose kinase: mtnK (KBW87_08670).
S-Methyl-5-thio-D-ribose 1-phosphate <=> S-Methyl-5-thio-D-ribulose 1-phosphate (R04420, EC 5.3.1.23). Catalysed by methylthioribose-1-phosphate isomerase: KBW87_08675.
L-Aspartate => 4-Phospho-L-aspartate. ATP + L-Aspartate <=> ADP + 4-Phospho-L-aspartate (R00480, EC 2.7.2.4). Catalysed by aspartate kinase: KBW87_04650.
4-Phospho-L-aspartate => L-Aspartate 4-semialdehyde. L-Aspartate 4-semialdehyde + Orthophosphate + NADP+ <=> 4-Phospho-L-aspartate + NADPH + H+ (R02291, EC 1.2.1.11). Catalysed by aspartate-semialdehyde dehydrogenase: KBW87_04615.
S-Adenosyl-L-methionine => S-Adenosyl-L-homocysteine. S-Adenosyl-L-methionine + DNA cytosine <=> S-Adenosyl-L-homocysteine + 5-Methylcytosine in DNA (R04858, EC 2.1.1.37). Catalysed by DNA (cytosine-5)-methyltransferase 1: KBW87_06250.
L-Homocysteine => L-Methionine. S-Methyl-L-methionine + L-Homocysteine <=> 2 L-Methionine (R11063, EC 2.1.1.10). Catalysed by homocysteine S-methyltransferase: mmuM (KBW87_08280).
3-Sulfino-L-alanine <=> L-Alanine + Sulfur dioxide (R00863, EC 4.1.1.12). Catalysed by aspartate 4-decarboxylase: KBW87_05945.
Mercaptopyruvate => 3-Mercaptolactate. 3-Mercaptolactate + NAD+ <=> Mercaptopyruvate + NADH + H+ (R03104, EC 1.1.1.27). Catalysed by L-lactate dehydrogenase: KBW87_01300, KBW87_02930, KBW87_03765.
L-Methionine S-oxide => L-Methionine. L-Methionine + Thioredoxin disulfide + H2O <=> L-Methionine S-oxide + Thioredoxin (R02025, EC 1.8.4.14). Catalysed by L-methionine (R)-S-oxide reductase: KBW87_01395.

The pathway described above: Cysteine and methionine metabolism - Lactobacillus intestinalis
KEGG pathway liq00270
Class: Metabolism > Amino acid metabolism

Cysteine and methionine are sulfur-containing amino acids. Cysteine is synthesized from serine through different pathways in different organism groups. In bacteria and plants, cysteine is converted from serine (via acetylserine) by transfer of hydrogen sulfide. In animals, methionine-derived homocysteine is used as sulfur source and its condensation product with serine (cystathionine) is converted to cysteine. Cysteine is metabolized to pyruvate in multiple routes. Methionine is an essential amino acid, which animals cannot synthesize. In bacteria and plants, methionine is synthesized from aspartate. S-Adenosylmethionine (SAM), synthesized from methionine and ATP, is a methyl group donor in many important transfer reactions including DNA methylation for regulation of gene expression. SAM may also be used to regenerate methionine in the methionine salvage pathway.
